Leclercia sp. G3L

Carbohydrate-active enzymes of this genome, by CAZy family (locus or protein name [GenBank protein]).
Taxonomy ID: 2898725
Lineage: cellular organisms; Bacteria; Pseudomonadati; Pseudomonadota; Gammaproteobacteria; Enterobacterales; Enterobacteriaceae; Leclercia; unclassified Leclercia
Glycoside Hydrolases (GH) in 65 proteins; GlycosylTransferases (GT) in 50 proteins; Polysaccharide Lyases (PL) in 4 proteins; Carbohydrate Esterases (CE) in 4 proteins; Auxiliary Activitys (AA) in 2 proteins; Carbohydrate-Binding Modules (CBM) in 16 proteins

GH1
  LRS40_11865 [UGB04679.1]
  LRS40_11380 [UGB04591.1]
  LRS40_11155 [UGB04548.1]
  LRS40_06585 [UGB03718.1]
  LRS40_07895 [UGB03952.1]
  LRS40_14460 (AscB) [UGB00913.1]
  LRS40_13265 [UGB00694.1]
GH1+GT4
  LRS40_19145 [UGB01763.1]
GH2
  LRS40_01745 [UGB02827.1]
GH3
  LRS40_14505 (BglX) [UGB00922.1]
  LRS40_21385 (NagZ) [UGB02167.1]
  LRS40_18035 [UGB01566.1]
GH4
  LRS40_13105 [UGB00663.1]
  LRS40_20850 [UGB02067.1]
  LRS40_19865 [UGB01886.1]
GH13
  LRS40_04605 (TreC) [UGB03356.1]
  LRS40_10730 [UGB04473.1]
  LRS40_15370 (AmyA) [UGB01079.1]
  LRS40_19195 (TreY) [UGB01772.1]
  LRS40_06075 [UGB03624.1]
GH15
  LRS40_18100 [UGB01577.1]
GH18
  LRS40_21020 [UGB02099.1]
GH18+CBM5+CBM5
  LRS40_22820 [UGB02433.1]
GH19+CBM73
  LRS40_22810 [UGB02431.1]
GH20
  LRS40_04585 [UGB03353.1]
GH23
  LRS40_10880 (MltC) [UGB04496.1]
  LRS40_22815 (IagB) [UGB02432.1]
  LRS40_03665 (SltY) [UGB03188.1]
  LRS40_16605 (EmtA) [UGB01306.1]
  LRS40_12970 (MltF) [UGB04869.1]
GH23+CBM50+CBM50
  LRS40_02640 (MltD) [UGB02994.1]
GH24
  LRS40_16060 [UGB04963.1]
  LRS40_21670 [UGB02223.1]
  LRS40_19485 [UGB04989.1]
GH28
  LRS40_22130 [UGB02306.1]
GH31
  LRS40_06420 (YicI) [UGB03689.1]
GH32
  LRS40_19880 [UGB01889.1]
GH33
  LRS40_18860 [UGB01716.1]
GH36
  LRS40_07230 [UGB03832.1]
GH37
  LRS40_08095 [UGB03984.1]
  LRS40_16620 (TreA) [UGB01309.1]
GH42
  LRS40_16820 [UGB01346.1]
GH43
  LRS40_03135 [UGB03085.1]
GH43+CBM91
  LRS40_22245 [UGB02326.1]
GH73
  LRS40_21520 (FlgJ) [UGB02193.1]
  LRS40_06070 [UGB03623.1]
GH77
  LRS40_08530 (MalQ) [UGB04069.1]
GH78
  LRS40_22700 [UGB02411.1]
GH88
  LRS40_02310 [UGB02935.1]
  LRS40_10445 [UGB04420.1]
GH102
  LRS40_11510 (MltA) [UGB04614.1]
GH103
  LRS40_11940 (MltB) [UGB04694.1]
GH105
  LRS40_15900 [UGB01173.1]
GH127
  LRS40_06100 [UGB04898.1]
GH154
  LRS40_10425 [UGB04418.1]
GH186
  LRS40_21840 (MdoG) [UGB02254.1]
  LRS40_18220 [UGB01599.1]
GHnc
  LRS40_00030 [UGB00524.1]
  LRS40_21435 (YceG) [UGB02176.1]
GT1
  LRS40_11645 [UGB04640.1]
GT2
  LRS40_14855 (WcaE) [UGB00987.1]
  LRS40_21835 (MdoH) [UGB02253.1]
  LRS40_14835 (WcaA) [UGB00984.1]
  LRS40_06305 [UGB03667.1]
  LRS40_19260 (PgaC) [UGB01784.1]
  LRS40_04030 [UGB03252.1]
  LRS40_14950 [UGB01006.1]
  LRS40_06285 [UGB03663.1]
  LRS40_08220 [UGB04009.1]
  LRS40_04055 [UGB03255.1]
  LRS40_06235 [UGB03653.1]
  LRS40_05220 [UGB03472.1]
GT2+GT4+GTnc
  LRS40_04010 [UGB03248.1]
GT4
  LRS40_14955 [UGB01007.1]
  LRS40_06270 [UGB03660.1]
  LRS40_14880 (WcaI) [UGB00992.1]
  LRS40_05210 [UGB03470.1]
  LRS40_05215 [UGB03471.1]
  LRS40_06275 [UGB03661.1]
  LRS40_14910 (WcaL) [UGB00998.1]
  LRS40_14975 [UGB01011.1]
GT5
  LRS40_08490 (GlgA) [UGB04061.1]
GT9
  LRS40_06255 (RfaF) [UGB03657.1]
  LRS40_06260 (RfaC) [UGB03658.1]
  LRS40_06265 (RfaQ) [UGB03659.1]
GT19
  LRS40_02790 (LpxB) [UGB03017.1]
GT20
  LRS40_15755 (OtsA) [UGB01147.1]
GT26
  LRS40_07720 (RffM) [UGB03921.1]
GT28
  LRS40_03235 (MurG) [UGB03105.1]
GT30
  LRS40_06300 (WaaA) [UGB03666.1]
GT35
  LRS40_08495 (GlgP) [UGB04062.1]
  LRS40_08525 (MalP) [UGB04068.1]
GT51
  LRS40_09585 (MtgA) [UGB04918.1]
  LRS40_08630 (MrcA) [UGB04087.1]
  LRS40_13120 (PbpC) [UGB00666.1]
  LRS40_02945 (MrcB) [UGB03048.1]
GT56
  LRS40_07710 [UGB03919.1]
GT107
  LRS40_04045 (fragment) [UGB03254.1]
GT107+GT107
  LRS40_04085 [UGB03261.1]
GT119
  LRS40_03240 (FtsW) [UGB03106.1]
  LRS40_24070 (MrdB) [UGB02658.1]
GT120
  LRS40_07715 (WzyE) [UGB03920.1]
GT126
  LRS40_14945 [UGB01005.1]
GTnc
  LRS40_04060 [UGB03256.1]
  LRS40_04025 [UGB03251.1]
  LRS40_14845 (WcaC) [UGB00985.1]
PL5
  LRS40_19220 [UGB01777.1]
PL9
  LRS40_06915 [UGB03775.1]
PL22
  LRS40_11325 [UGB04580.1]
  LRS40_11305 [UGB04576.1]
CE4+GH153
  LRS40_19265 (PgaB) [UGB04984.1]
CE8
  LRS40_23550 [UGB02573.1]
CE9
  LRS40_23910 (NagA) [UGB02635.1]
CE11
  LRS40_03205 (LpxC) [UGB03099.1]
AA10
  LRS40_04570 (fragment) [UGB03350.1]
AA10+CBM73
  LRS40_04580 (GbpA) (fragment) [UGB03352.1]
CBM5
  LRS40_10270 [UGB04388.1]
CBM34+GH13
  LRS40_02055 (MalZ) [UGB02888.1]
CBM48+GH13
  LRS40_08480 (GlgX) [UGB04059.1]
  LRS40_19200 (TreZ) [UGB01773.1]
  LRS40_19190 (GlgX) [UGB01771.1]
  LRS40_08475 (GlgB) [UGB04058.1]
CBM50
  LRS40_11225 [UGB04561.1]
  LRS40_16260 (MepM) [UGB01240.1]
  LRS40_10455 (LysM) [UGB04422.1]
  LRS40_11740 (NlpD) [UGB04658.1]
CBM96
  LRS40_14220 (fragment) [UGB04950.1]